L-methionine biosynthesis via de novo pathway in Chthoniobacter flavus Ellin428

Class: Amino-acid biosynthesis. Proteins placed by automatic annotation (unreviewed entries).

Sub-pathway: L-homoserine from L-aspartate
Step 1 of 3: aspartate kinase (EC 2.7.2.4). Genes: CfE428DRAFT_1708 (B4CYH0)
  L-aspartate + ATP = 4-phospho-L-aspartate + ADP [RHEA:23776]
Step 2 of 3: aspartate-semialdehyde dehydrogenase (EC 1.2.1.11). Genes: asd (CfE428DRAFT_5395, B4D905)
  L-aspartate 4-semialdehyde + phosphate + NADP(+) = 4-phospho-L-aspartate + NADPH + H(+) [RHEA:24284]
Step 3 of 3: homoserine dehydrogenase (EC 1.1.1.3). Genes: CfE428DRAFT_1699 (B4CYG1)
  L-homoserine + NADP(+) = L-aspartate 4-semialdehyde + NADPH + H(+) [RHEA:15761]

Sub-pathway: L-methionine from L-homocysteine (MetE route)
Step 1 of 1: 5-methyltetrahydropteroyltriglutamate--homocysteine S-methyltransferase (EC 2.1.1.14). Genes: metE (CfE428DRAFT_2023, B4CZD5)
  5-methyltetrahydropteroyltri-L-glutamate + L-homocysteine = tetrahydropteroyltri-L-glutamate + L-methionine [RHEA:21196]

Sub-pathway: L-methionine from L-homocysteine (MetH route)
Step 1 of 1: methionine synthase (EC 2.1.1.13). Genes: CfE428DRAFT_5440 (B4D950)
  (6S)-5-methyl-5,6,7,8-tetrahydrofolate + L-homocysteine = (6S)-5,6,7,8-tetrahydrofolate + L-methionine [RHEA:11172]
